Organism: Eucalyptus grandis
Source: MapMan bin assignment (MapMan 3, Phytozome 201)

Genes assigned to this bin (2):
- LOC104422300 (E3 ubiquitin-protein ligase BRE1-like 2)
- XM_030637878.1

MapMan bin: protein > degradation > ubiquitin > E3 > unspecified
Identifier: 29.5.11.4.99
Parent bin: protein > degradation > ubiquitin > E3
